A KEGG organism pathway
Organism: Ixodes scapularis (black-legged tick) (Eukaryotes > Animals > other Arthropods > Chelicerates)
Projected from a reference pathway through KEGG orthologs, so not all of it need apply to this organism.

[Reactions]
6-Pyruvoyltetrahydropterin => 6-Lactoyl-5,6,7,8-tetrahydropterin. 6-Lactoyl-5,6,7,8-tetrahydropterin + NADP+ <=> 6-Pyruvoyltetrahydropterin + NADPH + H+ (R04285, EC 1.1.1.184). Catalysed by carbonyl reductase 1: 115324546, 120842254, 8043197.
Tetrahydrobiopterin => 4a-Hydroxytetrahydrobiopterin. L-Phenylalanine + Tetrahydrobiopterin + Oxygen <=> L-Tyrosine + 4a-Hydroxytetrahydrobiopterin (R07211, EC 1.14.16.1). Catalysed by phenylalanine-4-hydroxylase: 8053492.
4a-Hydroxytetrahydrobiopterin => Dihydrobiopterin. 4a-Hydroxytetrahydrobiopterin <=> Dihydrobiopterin + H2O (R04734, EC 4.2.1.96). Catalysed by 4a-hydroxytetrahydrobiopterin dehydratase: Pcd (8025889).
Tetrahydrobiopterin => 4a-Hydroxytetrahydrobiopterin. L-Tryptophan + Tetrahydrobiopterin + Oxygen <=> 5-Hydroxy-L-tryptophan + 4a-Hydroxytetrahydrobiopterin (R07213, EC 1.14.16.4). Catalysed by tryptophan 5-monooxygenase: Trhn (8024705).
Sepiapterin => 7,8-Dihydrobiopterin. 7,8-Dihydrobiopterin + NADP+ <=> Sepiapterin + NADPH + H+ (R02975, EC 1.1.1.184). Catalysed by carbonyl reductase 1: 115324546, 120842254, 8043197.

The pathway described above: Folate biosynthesis - Ixodes scapularis (black-legged tick)
KEGG pathway isc00790
Class: Metabolism > Metabolism of cofactors and vitamins
